Organism: Candidatus Carsonella ruddii DC, genome GCF_000441575.1 (Gammaproteobacteria); 3 of 16 orthologous groups of one pathway present.

- LeuB, Isocitrate dehydrogenase (COG0473; EC 1.1.1.42): CRDC_RS00545 (WP_020915814.1, 348 aa)
  D-threo-isocitrate + NADP(+) = 2-oxoglutarate + CO2 + NADPH
- SucD, Succinyl-CoA synthetase, alpha subunit (COG0074; EC 6.2.1.5): CRDC_RS00655 (WP_020915837.1, 274 aa)
  succinate + ATP + CoA = succinyl-CoA + ADP + phosphate
- SucC, Succinyl-CoA synthetase, beta subunit (COG0045; EC 6.2.1.5): CRDC_RS00660 (WP_020915838.1, 347 aa)
  succinate + ATP + CoA = succinyl-CoA + ADP + phosphate
Not found in this genome: GltA (COG0372), AcnA (COG1048), AcnB (COG1049), Icd (COG0538), IcdM (COG2838), SucA (COG0567), SdhA (COG1053), SdhB/FrdB (COG0479), TtdA (COG1951), FumA (COG1838), FumC (COG0114), Mdh (COG0039), AllD (COG2055)

Pathway or system: TCA cycle.
